# Redox homeostasis > reactive carbonyl scavenging > oxylipin carbonyl degradation > plastidial alkenal/alkenone oxidoreductase (AOR)

Organism: Manihot esculenta
Source: MapMan bin assignment (MapMan store resource 540)

Genes assigned to this bin (2):
- LOC110629066 (2-methylene-furan-3-one reductase)
- LOC110605038 (2-methylene-furan-3-one reductase)

Identifier: 10.7.1.2
Parent bin: Redox homeostasis > reactive carbonyl scavenging > oxylipin carbonyl degradation
